Citrulline-nitric oxide cycle

Organism: Brassica juncea
Source: Plant Reactome R-BJU-5633340; GO: nitric oxide biosynthetic process (GO:0006809)

Inferred computationally, by protein orthology, from the curated rice pathway; names of forms and residue numbers follow that pathway's proteins.

Part of: Amino acid metabolism

Steps (the source gives no order; links and order are inferred where one step's product is used by another):

(1) L-arginine+NADPH+H++oxygen->L-citrulline+nitric oxide+NADP++H2O
Inputs: L-Arg + NADPH + H+ + O2
Outputs: L-Cit + NO + NADP+ + H2O
Takes place in: plastid stroma
Catalyst: Homologues of nitric-oxide synthase (LOC_Os02g01440), nitric-oxide synthase activity (EC 1.14.13.39)
Where:
  L-Arg = L-argininium(1+)
  L-Cit = L-citrulline zwitterion
  NO = nitric oxide
  Homologues of nitric-oxide synthase (LOC_Os02g01440) = any of BjuA06g25230S, BjuB08g12600S
Next: step 2

(2) Conversion of L-citrulline to L-argininosuccinate
Inputs: L-Asp + L-Cit + ATP
Outputs: N-(L-Arginino)succinate + PPi + adenosine 5'-monophosphate
Takes place in: plastid stroma
Catalyst: Homologues of argininosuccinate synthase, argininosuccinate synthase activity (EC 6.3.4.5)
Where:
  L-Asp = L-aspartate(1-)
  N-(L-Arginino)succinate = (N(omega)-L-arginino)succinate(1-)
  Homologues of argininosuccinate synthase = any of BjuA03g11000S, BjuA01g30510S
Follows, from another pathway: Conversion of L-Ornithine to L-citrulline (in Arginine biosynthesis)

Participating genes (4): BjuA01g30510S, BjuA03g11000S, BjuA06g25230S, BjuB08g12600S